A KEGG organism pathway
Organism: Leptopilina boulardi (Eukaryotes > Animals > Insects > Hymenoptera)
Genes are placed on KEGG's reference pathway by orthology. The organism may not use every step.
Only part of this genome's gene assignments is listed here.

Reaction sequence 1
(1) Acetyl-CoA <=> Acetoacetyl-CoA. 2 Acetyl-CoA <=> CoA + Acetoacetyl-CoA (R00238, EC 2.3.1.9). Catalysed by acetyl-CoA C-acetyltransferase: Acat2 (127279049), Acat1 (127289357).
(2) Acetoacetyl-CoA + Acetyl-CoA => (S)-3-Hydroxy-3-methylglutaryl-CoA. (S)-3-Hydroxy-3-methylglutaryl-CoA + CoA <=> Acetyl-CoA + H2O + Acetoacetyl-CoA (R01978, EC 2.3.3.10). Catalysed by hydroxymethylglutaryl-CoA synthase: Hmgs (127291279).
(3) (S)-3-Hydroxy-3-methylglutaryl-CoA => (R)-Mevalonate. (R)-Mevalonate + CoA + 2 NADP+ <=> (S)-3-Hydroxy-3-methylglutaryl-CoA + 2 NADPH + 2 H+ (R02082, EC 1.1.1.34). Catalysed by hydroxymethylglutaryl-CoA reductase (NADPH): Hmgcr (127288428).
(4) (R)-Mevalonate => (R)-5-Phosphomevalonate. ATP + (R)-Mevalonate <=> ADP + (R)-5-Phosphomevalonate (R02245, EC 2.7.1.36). Catalysed by mevalonate kinase: 127280986.
(5) (R)-5-Phosphomevalonate => (R)-5-Diphosphomevalonate. ATP + (R)-5-Phosphomevalonate <=> ADP + (R)-5-Diphosphomevalonate (R03245, EC 2.7.4.2). Catalysed by phosphomevalonate kinase: Pmvk (127290275).
(6) (R)-5-Diphosphomevalonate => Isopentenyl diphosphate. ATP + (R)-5-Diphosphomevalonate <=> ADP + Orthophosphate + Isopentenyl diphosphate + CO2 (R01121, EC 4.1.1.33). Catalysed by diphosphomevalonate decarboxylase: Mvd (127281789).
(7) Isopentenyl diphosphate <=> Dimethylallyl diphosphate (R01123, EC 5.3.3.2). Catalysed by isopentenyl-diphosphate Delta-isomerase: Idi (127281275).

Reaction sequence 2
(1) Dimethylallyl diphosphate + Isopentenyl diphosphate => Geranyl diphosphate. Dimethylallyl diphosphate + Isopentenyl diphosphate <=> Diphosphate + Geranyl diphosphate (R01658, EC 2.5.1.1). Catalysed by farnesyl diphosphate synthase: 127279811, 127279836; geranylgeranyl diphosphate synthase, type III: qm (127291186).
(2) Geranyl diphosphate + Isopentenyl diphosphate => trans,trans-Farnesyl diphosphate. Geranyl diphosphate + Isopentenyl diphosphate <=> Diphosphate + trans,trans-Farnesyl diphosphate (R02003, EC 2.5.1.10). Catalysed by farnesyl diphosphate synthase: 127279811, 127279836; geranylgeranyl diphosphate synthase, type III: qm.
(3) trans,trans-Farnesyl diphosphate + Isopentenyl diphosphate => Geranylgeranyl diphosphate. trans,trans-Farnesyl diphosphate + Isopentenyl diphosphate <=> Diphosphate + Geranylgeranyl diphosphate (R02061, EC 2.5.1.29). Catalysed by geranylgeranyl diphosphate synthase, type III: qm.

Further reactions
trans,trans-Farnesyl diphosphate => ditrans,polycis-Polyprenyl diphosphate. trans,trans-Farnesyl diphosphate + n Isopentenyl diphosphate <=> ditrans,polycis-Polyprenyl diphosphate + n Diphosphate (R05556, EC 2.5.1.87). Catalysed by ditrans,polycis-polyprenyl diphosphate synthase: Dhdds (127291001); dehydrodolichyl diphosphate syntase complex subunit NUS1: Tango14 (127283371).
(2E,6E)-Farnesol <=> 2-trans,6-trans-Farnesal. (2E,6E)-Farnesol + NADP+ <=> 2-trans,6-trans-Farnesal + NADPH + H+ (R03264, EC 1.1.1.216). Catalysed by NADP+-dependent farnesol dehydrogenase: 127283679, 127289200.
trans,trans-Farnesyl diphosphate => all-trans-Decaprenyl diphosphate. trans,trans-Farnesyl diphosphate + 7 Isopentenyl diphosphate <=> all-trans-Decaprenyl diphosphate + 7 Diphosphate (R09249, EC 2.5.1.91). Catalysed by decaprenyl-diphosphate synthase subunit 1: qless (127287836); decaprenyl-diphosphate synthase subunit 2: Pdss2 (127285123).
trans,trans-Farnesyl diphosphate => S-Farnesyl protein. trans,trans-Farnesyl diphosphate + Protein-cysteine <=> S-Farnesyl protein + Diphosphate (R09844, EC 2.5.1.58). Catalysed by protein farnesyltransferase subunit beta: Fntb (127287947); protein farnesyltransferase/geranylgeranyltransferase type-1 subunit alpha: Fnta (127283057).
S-Farnesyl protein => Protein C-terminal S-farnesyl-L-cysteine. S-Farnesyl protein + H2O <=> Protein C-terminal S-farnesyl-L-cysteine + Peptide (R09845, EC 3.4.24.84, 3.4.22.-). Catalysed by intramembrane prenyl-peptidase: Sras (127281357).
Protein C-terminal S-farnesyl-L-cysteine => Protein C-terminal S-farnesyl-L-cysteine methyl ester. S-Adenosyl-L-methionine + Protein C-terminal S-farnesyl-L-cysteine <=> S-Adenosyl-L-homocysteine + Protein C-terminal S-farnesyl-L-cysteine methyl ester (R04496, EC 2.1.1.100). Catalysed by protein-S-isoprenylcysteine O-methyltransferase: ste14 (127282875).

Name of this pathway: Terpenoid backbone biosynthesis - Leptopilina boulardi
KEGG pathway lbd00900
Class: Metabolism > Metabolism of terpenoids and polyketides

Modules complete in this genome
C10-C20 isoprenoid biosynthesis, non-plant eukaryotes (M00367)
C5 isoprenoid biosynthesis, mevalonate pathway (M00095)
